Pathway: Hippo signaling pathway - fly - Vanessa cardui (painted lady)
KEGG pathway vcd04391
Organism: Vanessa cardui (painted lady) (Eukaryotes > Animals > Insects > Lepidoptera)
Projected from a reference pathway through KEGG orthologs, so not all of it need apply to this organism.
Class: Environmental Information Processing > Signal transduction

Hippo signaling is an evolutionarily conserved signaling pathway that controls organ size during development from flies to humans. The core of the drosophila pathway is a kinase cascade consisting of four proteins including Hippo, Salvador, Warts and Mats. Upon activation by stimuli such as high cell density in cell culture, the Hippo pathway kinase cascade phosphorylates and inhibits the transcriptional co-activator Yorkie, thereby promoting cell apoptosis and restricting organ size overgrowth. When the Hippo pathway is inactivated, Yorkie translocates into the nucleus to bind to transcriptional factors to promote cell growth and proliferation.

[Interactions and regulation (reference wiring, genes placed by orthology)]
fj inhibits ds.
ds binds ft.
ft indirectly inhibits dachs.
ft activates ex.
dachs inhibits wts.
wts inhibits yki by phosphorylation.
ex binds Mer.
ex activates hpo.
Mer binds kibra.
Mer activates sav.
kibra activates sav.
hpo activates wts and mats by phosphorylation.
ed binds ed.
ed binds 124529615 [ACTB_G1]/124529616 [ACTB_G1].
124529615 [ACTB_G1]/124529616 [ACTB_G1] indirectly inhibits wts.
dco activates ft by phosphorylation.
lft activates ft.
l(2)gl inhibits aPKC.
Gug binds ft.
app indirectly activates dachs.
fj activates ft.
bsk indirectly inhibits wts.
The complex of yki + scalloped induces expression of Cyce, Myc, ex, kibra, fj, crb, dally, wg, vn and 124537246 [KRN].
crb binds crb.
crb activates ex.
jub inhibits sav and wts.
l(2)gl indirectly inhibits yki.
The complex of hth + yki induces expression of Myc.

[Genes]
lft (124532505): protein limb expression 1 homolog isoform X1 [K16673]
fj (124541902): extracellular serine/threonine protein kinase four-jointed [K16674]
ds (124531657): protein dachsous [K16507]
ft (124532058): cadherin-related tumor suppressor [K16669]
dco (124529703): casein kinase I isoform X1 [K08960; EC 2.7.11.1]
Gug (124534434): arginine-glutamic acid dipeptide repeats protein [K05628]
app (124530302): palmitoyltransferase ZDHHC18 [K16675; EC 2.3.1.225]
LOC124537381 (124537381): lipoma-preferred partner homolog [K16676]
LOC124543827 (124543827): lipoma-preferred partner homolog [K16676]
dachs (124536167): unconventional myosin-IXAa isoform X1 [K16677]
l(2)gl (124544567): lethal(2) giant larvae protein isoform X1 [K06094]
aPKC (124536838): atypical protein kinase C isoform X1 [K06069; EC 2.7.11.13]
mts (124536875): serine/threonine-protein phosphatase 2A catalytic subunit beta isoform [K04382; EC 3.1.3.16]
LOC124539756 (124539756): serine/threonine-protein phosphatase PP2A 65 kDa regulatory subunit [K03456]
tws (124539921): serine/threonine-protein phosphatase 2A 55 kDa regulatory subunit B alpha isoform isoform X1 [K04354]
bsk (124536978): stress-activated protein kinase JNK isoform X1 [K04440; EC 2.7.11.24]
ed (124531650): hemicentin-2-like [K16680]
124529615: actin-5C [K05692]
124529616: actin, cytoplasmic A3a [K05692]
crb (124537776): protein crumbs isoform X1 [K16681]
baz (124533783): partitioning defective 3 homolog [K04237]
par-6 (124540140): partitioning defective protein 6 [K06093]
sdt (124535804): protein PALS1 isoform X1 [K06091]
LOC124538589 (124538589): patj homolog [K06095]
Patj (124533111): patj homolog [K06095]
jub (124530868): LIM domain-containing protein jub [K16682]
scrib (124535005): protein lap4 isoform X1 [K16175]
dlg1 (124532110): disks large 1 tumor suppressor protein isoform X1 [K12076]
LOC124532420 (124532420): discs large homolog 1-like protein [K12076]
Dlg5 (124536819): disks large homolog 5 [K24050]
ex (124531653): protein expanded [K16683]
Mer (124532997): merlin isoform X1 [K16684]
kibra (124537790): protein kibra isoform X1 [K16685]
hpo (124538710): serine/threonine-protein kinase 3 isoform X1 [K04412]
sav (124538447): scaffold protein salvador isoform X1 [K16686]
wts (124535327): serine/threonine-protein kinase Warts [K08791; EC 2.7.11.1]
mats (124535344): MOB kinase activator-like 1 [K06685]
yki (124533866): transcriptional coactivator YAP1 isoform X1 [K16687]
14-3-3zeta (124534014): 14-3-3 protein zeta isoform X1 [K16197]
14-3-3epsilon (124532701): 14-3-3 protein epsilon [K06630]
Mad (124531967): protein mothers against dpp [K04676]
scalloped (124544002): transcriptional enhancer factor TEF-1 isoform X1 [K09448]
hth (124538672): homeobox protein homothorax isoform X1 [K16672]
Cyce (124536793): G1/S-specific cyclin-E isoform X1 [K06626]
Myc (124536025): myc proto-oncogene protein [K04377]
dally (124537717): division abnormally delayed protein [K02306]
wg (124531127): protein Wnt-1 [K03209]
vn (124530526): protein vein isoform X1 [K16690]
124537246: uncharacterized protein LOC124537246 [K16691]
